Organism: Promineifilum breve (SeqCode). Proteins placed by automatic annotation (unreviewed entries).

Sub-pathway: XMP from IMP
Step 1 of 1: IMP dehydrogenase (EC 1.1.1.205). Genes: guaB (CFX0092_A0775, A0A170PEL7)
  IMP + NAD(+) + H2O = XMP + NADH + H(+) [RHEA:11708]

Pathway: XMP biosynthesis via de novo pathway (purine metabolism) in Promineifilum breve (SeqCode).
